Organism: Photobacterium chitinilyticum. Proteins placed by automatic annotation (unreviewed entries).

Member: enoyl-CoA hydratase (EC 4.2.1.17); 3-hydroxyacyl-CoA dehydrogenase (EC 1.1.1.35); 3-hydroxybutyryl-CoA epimerase (EC 5.1.2.3). Genes: fadJ (EDI28_21685, A0A3S3RYE9)
  a (3S)-3-hydroxyacyl-CoA = a (2E)-enoyl-CoA + H2O [RHEA:16105]
  a (3S)-3-hydroxyacyl-CoA + NAD(+) = a 3-oxoacyl-CoA + NADH + H(+) [RHEA:22432]
  a 4-saturated-(3S)-3-hydroxyacyl-CoA = a (3E)-enoyl-CoA + H2O [RHEA:20724]
  (3S)-3-hydroxybutanoyl-CoA = (3R)-3-hydroxybutanoyl-CoA [RHEA:21760]
Member: enoyl-CoA hydratase (EC 4.2.1.17); 3-hydroxyacyl-CoA dehydrogenase (EC 1.1.1.35); 3-hydroxybutyryl-CoA epimerase (EC 5.1.2.3); Delta(3)-Delta(2)-enoyl-CoA isomerase (EC 5.3.3.8). Genes: fadB (EDI28_23370, A0A444JJH0)
  a (3S)-3-hydroxyacyl-CoA = a (2E)-enoyl-CoA + H2O [RHEA:16105]
  a (3S)-3-hydroxyacyl-CoA + NAD(+) = a 3-oxoacyl-CoA + NADH + H(+) [RHEA:22432]
  a 4-saturated-(3S)-3-hydroxyacyl-CoA = a (3E)-enoyl-CoA + H2O [RHEA:20724]
  (3S)-3-hydroxybutanoyl-CoA = (3R)-3-hydroxybutanoyl-CoA [RHEA:21760]
  a (3E)-enoyl-CoA = a 4-saturated (2E)-enoyl-CoA [RHEA:45228]
  a (3Z)-enoyl-CoA = a 4-saturated (2E)-enoyl-CoA [RHEA:45900]
Member: long-chain-acyl-CoA dehydrogenase (EC 1.3.8.8); medium-chain acyl-CoA dehydrogenase (EC 1.3.8.7). Genes: EDI28_23770 (A0A444JJ22), EDI28_12595 (A0A444JQL4)
  a long-chain 2,3-saturated fatty acyl-CoA + oxidized [electron-transfer flavoprotein] + H(+) = a long-chain (2E)-enoyl-CoA + reduced [electron-transfer flavoprotein] [RHEA:17721]
  a medium-chain 2,3-saturated fatty acyl-CoA + oxidized [electron-transfer flavoprotein] + H(+) = a medium-chain (2E)-enoyl-CoA + reduced [electron-transfer flavoprotein] [RHEA:14477]
Member: acetyl-CoA C-acyltransferase (EC 2.3.1.16). Genes: fadA (EDI28_23365, A0A3S3QQ85), fadI (EDI28_21690, A0A3S3R6D6)
  an acyl-CoA + acetyl-CoA = a 3-oxoacyl-CoA + CoA [RHEA:21564]

Pathway: fatty acid beta-oxidation (lipid metabolism) in Photobacterium chitinilyticum.
